Organism: Desulfurococcaceae archaeon MEX13E-LK6-19, genome GCA_029637525.1 (Crenarchaeota); 2 of 6 orthologous groups of one pathway present.

- PpsA, Phosphoenolpyruvate synthase/pyruvate phosphate dikinase (COG0574; EC 2.7.9.1;EC 2.7.9.2): J4526_05440 (WFO74529.1, 809 aa)
- SuhB, Archaeal fructose-1,6-bisphosphatase (COG0483; EC 3.1.3.11): J4526_00370 (WFO75399.1, 279 aa)
Not found in this genome: PckA (COG1866), PckG (COG1274), Fbp (COG0158), FbpC (COG3855)

Pathway or system: Gluconeogenesis.
